Chlorella Ohadii GEM (fayazsoleymani/c_ohadii_GEM): oleate beta-oxidation
Organism: Chlorella ohadii
9 reactions and 13 genes.

1. RXN-14229, EC 1.3.8.7
   octanoyl-CoA + H+ + ETF-Oxidized => (2E)-oct-2-enoyl-CoA + ETF-Reduced  (peroxisome)
   Genes: KAI7835657.1 and KAI7838260.1 and KAI7838456.1 and KAI7839891.1 and KAI7841362.1

2. (S)-3-Hydroxydodecanoyl-CoA:NAD+ oxidoreductase (RXN-20676), EC 1.1.1.35, 1.1.1.211
   (S)-3-hydroxydodecanoyl-CoA + NAD+ => 3-oxododecanoyl-CoA + NADH + H+  (cytoplasm)
   Genes: KAI7838795.1 or KAI7835999.1

3. decanoyl-CoA C-acyltransferase (RXN-14274), EC 2.3.1.9, 2.3.1.16
   CoA + 3-oxododecanoyl-CoA => acetyl-CoA + decanoyl-CoA  (cytoplasm)
   Genes: KAI7842236.1 or KAI7840879.1 or KAI7843663.1 or KAI7843662.1 or KAI7840880.1

4. trans-Delta2-decenoyl-CoA hydratase (RXN-13616), EC 4.2.1.74
   (2E)-dec-2-enoyl-CoA + H2O => (S)-3-hydroxydecanoyl-CoA  (cytoplasm)
   Genes: KAI7838795.1 or KAI7835999.1 or KAI7838571.1

5. (S)-3-hydroxydecanoyl-CoA dehydrogenase (RXN-12490), EC 1.1.1.35
   (S)-3-hydroxydecanoyl-CoA + NAD+ => 3-oxodecanoyl-CoA + NADH + H+  (cytoplasm)
   Genes: KAI7838795.1 or KAI7835999.1

6. acetyl-CoA C-octanoyltransferase (RXN-13617), EC 2.3.1.9, 2.3.1.16
   CoA + 3-oxodecanoyl-CoA => acetyl-CoA + octanoyl-CoA  (cytoplasm)
   Genes: KAI7842236.1 or KAI7840879.1 or KAI7843663.1 or KAI7843662.1 or KAI7840880.1

7. hexanoyl-CoA C-acyltransferase (RXN-14277), EC 2.3.1.9, 2.3.1.16
   CoA + 3-oxooctanoyl-CoA => acetyl-CoA + hexanoyl-CoA  (cytoplasm)
   Genes: KAI7842236.1 or KAI7840879.1 or KAI7843663.1 or KAI7843662.1 or KAI7840880.1

8. (S)-Hydroxyhexanoyl-CoA hydro-lyase (RXN-12567), EC 4.2.1.74
   trans-hex-2-enoyl-CoA + H2O => (S)-3-hydroxyhexanoyl-CoA  (cytoplasm)
   Genes: KAI7838795.1 or KAI7835999.1 or KAI7838571.1

9. hexanoyl-CoA dehydrogenase (RXN-14278), EC 1.3.8.7
   H+ + ETF-Oxidized + hexanoyl-CoA => ETF-Reduced + trans-hex-2-enoyl-CoA  (peroxisome)
   Genes: KAI7835657.1 and KAI7838260.1 and KAI7838456.1 and KAI7839891.1 and KAI7841362.1